Threonine and Lysine Metabolism in Cupriavidus pauculus KF709
Subsystem of EMBL GEMs Cupriavidus pauculus KF709, a genome-scale metabolic model of Cupriavidus pauculus KF709. It holds 13 reactions and 20 genes.
The model file names no subsystems; reactions are grouped by the subsystem or pathway that their identifiers have in BiGG, VMH, KEGG or MetaCyc, so a group may be only a fragment of its pathway.

1. Aspartate-semialdehyde dehydrogenase, EC 1.2.1.11
   L-Aspartate 4-semialdehyde + NADP+ + Phosphate <=> 4-Phospho-L-aspartate + H+ + NADPH  (cytosol)
   Genes: asd

2. Aspartate kinase, EC 2.7.2.4
   L-Aspartate + ATP <=> 4-Phospho-L-aspartate + ADP  (cytosol)
   Genes: K8O84_RS14365

3. L-allo-threonine dehydrogenase, EC 1.1.1.381
   L-Allo-threonine + NADP+ <=> L-2-Amino-3-oxobutanoate + H+ + NADPH  (cytosol)
   Genes: ydfG

4. Dihydrodipicolinate synthase
   L-Aspartate 4-semialdehyde + Pyruvate => 2,3-Dihydrodipicolinate + H+ + 2 H2O  (cytosol)
   Genes: WP_061953017.1 or WP_061955475.1 or WP_061956105.1 or WP_061957311.1

5. Dihydrodipicolinate reductase (NADPH), EC 1.3.1.26
   2,3-Dihydrodipicolinate + H+ + NADPH => NADP+ + 2,3,4,5-Tetrahydrodipicolinate  (cytosol)
   Genes: dapB or WP_061955450.1

6. Tetrahydrodipicolinate succinylase, EC 2.3.1.117
   H2O + Succinyl-CoA + 2,3,4,5-Tetrahydrodipicolinate => CoA + N-Succinyl-2-L-amino-6-oxoheptanedioate  (cytosol)
   Genes: dapD

7. Succinyldiaminopimelate transaminase, EC 2.6.1.17
   2-Oxoglutarate + N-Succinyl-LL-2,6-diaminoheptanedioate <=> L-Glutamate + N-Succinyl-2-L-amino-6-oxoheptanedioate  (cytosol)
   Genes: K8O84_RS04710 or WP_061959428.1

8. Homoserine kinase, EC 2.7.1.39
   ATP + L-Homoserine => ADP + H+ + O-Phospho-L-homoserine  (cytosol)
   Genes: K8O84_RS03235

9. Threonine synthase, EC 4.2.3.1
   H2O + O-Phospho-L-homoserine => Phosphate + L-Threonine  (cytosol)
   Genes: WP_061958231.1

10. Succinyl-diaminopimelate desuccinylase, EC 3.5.1.18
   H2O + N-Succinyl-LL-2,6-diaminoheptanedioate => LL-2,6-Diaminoheptanedioate + Succinate  (cytosol)
   Genes: WP_061956876.1 or dapE or WP_084003993.1

11. Diaminopimelate epimerase, EC 5.1.1.7
   LL-2,6-Diaminoheptanedioate <=> Meso-2,6-Diaminoheptanedioate  (cytosol)
   Genes: WP_061956259.1

12. Diaminopimelate decarboxylase, EC 4.1.1.20
   Meso-2,6-Diaminoheptanedioate + H+ => CO2 + L-Lysine  (cytosol)
   Genes: WP_061956512.1

13. Lysine decarboxylase, EC 4.1.1.18
   H+ + L-Lysine => 1,5-Diaminopentane + CO2  (cytosol)
   Genes: K8O84_RS04315

Genes: asd, K8O84_RS14365, ydfG, WP_061956512.1, WP_061956259.1, dapB, WP_061955450.1, WP_061953017.1, WP_061955475.1, WP_061956105.1, WP_061957311.1, K8O84_RS03235, K8O84_RS04315, WP_061956876.1, dapE, WP_084003993.1, K8O84_RS04710, WP_061959428.1, dapD, WP_061958231.1